MapMan bin: Protein homeostasis > ubiquitin-proteasome system > ubiquitin-fold protein conjugation > ubiquitin conjugation (ubiquitylation) > ubiquitin-ligase E3 activities > RING-domain E3 ligase activities > RING-H2-class ligase activities > BTL-subclass ligase
Species: Zostera marina
Database: MapMan bin assignment (PLAZA 5.0)
Identifier: 19.2.2.1.4.3.3.2
Parent bin: Protein homeostasis > ubiquitin-proteasome system > ubiquitin-fold protein conjugation > ubiquitin conjugation (ubiquitylation) > ubiquitin-ligase E3 activities > RING-domain E3 ligase activities > RING-H2-class ligase activities

Genes assigned to this bin (6):
- Zosma03g28880
- Zosma06g25510
- Zosma01g25450
- Zosma03g15850
- Zosma01g12020
- Zosma01g12040
